# Protein modification > phosphorylation > TKL protein kinase superfamily > RLCK-IX receptor-like protein kinase families

Organism: Zea mays
Source: MapMan bin assignment (PLAZA 5.0)

Protein modification > phosphorylation > TKL protein kinase superfamily > RLCK-IX receptor-like protein kinase families > receptor-like protein kinase (RLCK-IXa) (3):
LOC100272541, LOC100383845, LOC103636313

Protein modification > phosphorylation > TKL protein kinase superfamily > RLCK-IX receptor-like protein kinase families > receptor-like protein kinase (RLCK-IXb) (13):
LOC100193510, LOC100216601, LOC100272561, LOC100501180, LOC100502371, LOC103632728, LOC103637622, LOC103638622, LOC103639761, LOC103639799, LOC103653883, LOC103654806, LOC107546768

Identifier: 18.4.1.39
Parent bin: Protein modification > phosphorylation > TKL protein kinase superfamily
Child terms with annotated genes: Protein modification > phosphorylation > TKL protein kinase superfamily > RLCK-IX receptor-like protein kinase families > receptor-like protein kinase (RLCK-IXa) (3); Protein modification > phosphorylation > TKL protein kinase superfamily > RLCK-IX receptor-like protein kinase families > receptor-like protein kinase (RLCK-IXb) (13)
